A KEGG organism pathway
Organism: Pseudarthrobacter defluvii (Prokaryotes > Bacteria > Actinomycetota > Pseudarthrobacter)
Projected from a reference pathway through KEGG orthologs, so not all of it need apply to this organism.
Only part of this genome's gene assignments is listed here.

Reactions
* L-Selenocysteine => L-Alanine + Hydrogen selenide. L-Selenocysteine + Reduced acceptor <=> Hydrogen selenide + L-Alanine + Acceptor (R03599, EC 4.4.1.16). Catalysed by cysteine desulfurase / selenocysteine lyase: JCQ34_06050.
* Hydrogen selenide => Selenophosphoric acid. ATP + Hydrogen selenide + H2O <=> AMP + Selenophosphoric acid + Orthophosphate (R03595, EC 2.7.9.3). Catalysed by selenide, water dikinase: selD (JCQ34_08770).
* L-Seryl-tRNA(Sec) + Selenophosphoric acid => L-Selenocysteinyl-tRNA(Sec). L-Seryl-tRNA(Sec) + Selenophosphoric acid <=> L-Selenocysteinyl-tRNA(Sec) + Orthophosphate (R08219, EC 2.9.1.1). Catalysed by L-seryl-tRNA(Ser) seleniumtransferase: JCQ34_08780.
* Selenate => Adenylyl selenate. ATP + Selenate <=> Diphosphate + Adenylyl selenate (R04929, EC 2.7.7.4). Catalysed by sulfate adenylyltransferase subunit 1: JCQ34_14230; sulfate adenylyltransferase subunit 2: cysD (JCQ34_14235).
* L-Selenocysteine => L-Selenocystathionine. O-Phosphorylhomoserine + L-Selenocysteine <=> L-Selenocystathionine + Orthophosphate (R04944, EC 2.5.1.48). Catalysed by cystathionine gamma-synthase: JCQ34_03430, JCQ34_13960.
* Selenohomocysteine => L-Selenomethionine. Selenohomocysteine + 5-Methyltetrahydropteroyltri-L-glutamate <=> L-Selenomethionine + Tetrahydropteroyltri-L-glutamate (R09365, EC 2.1.1.13, 2.1.1.14). Catalysed by 5-methyltetrahydrofolate--homocysteine methyltransferase: metH (JCQ34_18110); 5-methyltetrahydropteroyltriglutamate--homocysteine methyltransferase: JCQ34_02490, metE (JCQ34_10625).
* L-Selenomethionine => Selenomethionyl-tRNA(Met). ATP + L-Selenomethionine + tRNA(Met) <=> AMP + Diphosphate + Selenomethionyl-tRNA(Met) (R04773, EC 6.1.1.10). Catalysed by methionyl-tRNA synthetase: JCQ34_11430.
* L-Selenocysteine => L-Selenocystathionine. O-Succinyl-L-homoserine + L-Selenocysteine <=> L-Selenocystathionine + Succinate (R04946, EC 2.5.1.48). Catalysed by cystathionine gamma-synthase: JCQ34_03430, JCQ34_13960.
* Selenite => Hydrogen selenide. Hydrogen selenide + 3 NADP+ + 3 H2O <=> Selenite + 3 NADPH + 5 H+ (R03596, EC 1.8.1.9). Catalysed by thioredoxin reductase (NADPH): trxB (JCQ34_14450), trxB (JCQ34_19495).
* Methylselenic acid => Methaneselenol. 2 NADPH + 2 H+ + Methylselenic acid <=> 2 NADP+ + 2 H2O + Methaneselenol (R09372, EC 1.8.1.9). Catalysed by thioredoxin reductase (NADPH): trxB.

Name of this pathway: Selenocompound metabolism - Pseudarthrobacter defluvii
KEGG pathway pdel00450
Class: Metabolism > Metabolism of other amino acids
